Organism: Thalassobius vesicularis. Proteins placed by automatic annotation (unreviewed entries).

Sub-pathway: phenylpyruvate from prephenate
Step 1 of 1: prephenate dehydratase (EC 4.2.1.51). Genes: E7681_01205 (A0A4S3MCB8)
  prephenate + H(+) = 3-phenylpyruvate + CO2 + H2O [RHEA:21648]

Pathway: L-phenylalanine biosynthesis (amino-acid biosynthesis) in Thalassobius vesicularis.
